A KEGG organism pathway
Organism: Leucobacter denitrificans (Prokaryotes > Bacteria > Actinomycetota > Leucobacter)
Projected from a reference pathway through KEGG orthologs, so not all of it need apply to this organism.

[Reaction sequence 1]
Step 1: L-Glutamate => L-Glutamyl 5-phosphate. ATP + L-Glutamate <=> ADP + L-Glutamyl 5-phosphate (R00239, EC 2.7.2.11). Catalysed by glutamate 5-kinase: proB (H9L06_02740).
Step 2: L-Glutamyl 5-phosphate => L-Glutamate 5-semialdehyde. L-Glutamate 5-semialdehyde + Orthophosphate + NADP+ <=> L-Glutamyl 5-phosphate + NADPH + H+ (R03313, EC 1.2.1.41). Catalysed by glutamate-5-semialdehyde dehydrogenase: H9L06_02735.
Step 3: L-Glutamate 5-semialdehyde <=> (S)-1-Pyrroline-5-carboxylate. L-Glutamate 5-semialdehyde <=> (S)-1-Pyrroline-5-carboxylate + H2O (R03314). Non-enzymatic.
Step 4: (S)-1-Pyrroline-5-carboxylate <=> L-Proline. L-Proline + NADP+ <=> (S)-1-Pyrroline-5-carboxylate + NADPH + H+ (R01251, EC 1.5.1.2). Catalysed by pyrroline-5-carboxylate reductase: proC (H9L06_08725).

[Reaction sequence 2]
Step 1: L-Proline => (S)-1-Pyrroline-5-carboxylate. L-Proline + Quinone <=> (S)-1-Pyrroline-5-carboxylate + Hydroquinone (R01253, EC 1.5.5.2). Catalysed by RHH-type transcriptional regulator, proline utilization regulon repressor / proline dehydrogenase / delta 1-pyrroline-5-carboxylate dehydrogenase: H9L06_08250, H9L06_09370.
Step 2: (S)-1-Pyrroline-5-carboxylate <=> L-Glutamate 5-semialdehyde. L-Glutamate 5-semialdehyde <=> (S)-1-Pyrroline-5-carboxylate + H2O (R03314). Non-enzymatic.
Step 3: L-Glutamate 5-semialdehyde => L-Glutamate. L-Glutamate 5-semialdehyde + NADP+ + H2O <=> L-Glutamate + NADPH + H+ (R13148, EC 1.2.1.88). Catalysed by RHH-type transcriptional regulator, proline utilization regulon repressor / proline dehydrogenase / delta 1-pyrroline-5-carboxylate dehydrogenase: H9L06_08250, H9L06_09370.

[Further reactions]
  L-Arginine => Agmatine. L-Arginine <=> Agmatine + CO2 (R00566, EC 4.1.1.19). Catalysed by arginine decarboxylase: H9L06_08310.
  N4-Acetylaminobutanal => 4-Acetamidobutanoate. N4-Acetylaminobutanal + NAD+ + H2O <=> 4-Acetamidobutanoate + NADH + H+ (R05050, EC 1.2.1.3). Catalysed by aldehyde dehydrogenase (NAD+): H9L06_10095.
  (S)-1-Pyrroline-5-carboxylate <=> L-Proline. L-Proline + NAD+ <=> (S)-1-Pyrroline-5-carboxylate + NADH + H+ (R01248, EC 1.5.1.2). Catalysed by pyrroline-5-carboxylate reductase: proC.
  L-Arginine => L-Ornithine. L-Arginine + H2O <=> L-Ornithine + Urea (R00551, EC 3.5.3.1). Catalysed by arginase: H9L06_03720.
  4-Guanidinobutanamide => 4-Guanidinobutanoate. 4-Guanidinobutanamide + H2O <=> 4-Guanidinobutanoate + Ammonia (R03180, EC 3.5.1.4). Catalysed by amidase: H9L06_08150.
  Agmatine => N-Carbamoylputrescine. Agmatine + H2O <=> N-Carbamoylputrescine + Ammonia (R01416, EC 3.5.3.12). Catalysed by agmatine deiminase: H9L06_06195.
  4-Aminobutyraldehyde => 4-Aminobutanoate. 4-Aminobutyraldehyde + NADP+ + H2O <=> 4-Aminobutanoate + NADPH + H+ (R01986, EC 1.2.1.3). Catalysed by aldehyde dehydrogenase (NAD+): H9L06_10095.
  4-Aminobutyraldehyde => 4-Aminobutanoate. 4-Aminobutyraldehyde + NAD+ + H2O <=> 4-Aminobutanoate + NADH + H+ (R02549, EC 1.2.1.3). Catalysed by aldehyde dehydrogenase (NAD+): H9L06_10095.
  Putrescine => N-Acetylputrescine. Acetyl-CoA + Putrescine <=> CoA + N-Acetylputrescine (R01154, EC 2.3.1.57). Catalysed by diamine N-acetyltransferase: H9L06_05525.
  N-Methylhydantoin <=> N-Carbamoylsarcosine. ATP + N-Methylhydantoin + 2 H2O <=> ADP + Orthophosphate + N-Carbamoylsarcosine (R03187, EC 3.5.2.14). Catalysed by N-methylhydantoinase A: H9L06_07415; N-methylhydantoinase B: H9L06_07420.
  L-Glutamate 5-semialdehyde => L-Glutamate. L-Glutamate 5-semialdehyde + NAD+ + H2O <=> L-Glutamate + NADH + H+ (R00245, EC 1.2.1.88). Catalysed by RHH-type transcriptional regulator, proline utilization regulon repressor / proline dehydrogenase / delta 1-pyrroline-5-carboxylate dehydrogenase: H9L06_08250, H9L06_09370.
  (S)-1-Pyrroline-5-carboxylate => L-Glutamate. (S)-1-Pyrroline-5-carboxylate + NAD+ + 2 H2O <=> L-Glutamate + NADH + H+ (R00707, EC 1.2.1.88). Catalysed by RHH-type transcriptional regulator, proline utilization regulon repressor / proline dehydrogenase / delta 1-pyrroline-5-carboxylate dehydrogenase: H9L06_08250, H9L06_09370.
  L-1-Pyrroline-3-hydroxy-5-carboxylate => Hydroxyproline. Hydroxyproline + NAD+ <=> L-1-Pyrroline-3-hydroxy-5-carboxylate + NADH + H+ (R03291, EC 1.5.1.2). Catalysed by pyrroline-5-carboxylate reductase: proC.
  L-1-Pyrroline-3-hydroxy-5-carboxylate => Hydroxyproline. Hydroxyproline + NADP+ <=> L-1-Pyrroline-3-hydroxy-5-carboxylate + NADPH + H+ (R03293, EC 1.5.1.2). Catalysed by pyrroline-5-carboxylate reductase: proC.
  L-4-Hydroxyglutamate semialdehyde => L-erythro-4-Hydroxyglutamate. L-erythro-4-Hydroxyglutamate + NADH + H+ <=> L-4-Hydroxyglutamate semialdehyde + NAD+ + H2O (R05051, EC 1.2.1.88). Catalysed by RHH-type transcriptional regulator, proline utilization regulon repressor / proline dehydrogenase / delta 1-pyrroline-5-carboxylate dehydrogenase: H9L06_08250, H9L06_09370.
  L-erythro-4-Hydroxyglutamate => (4R)-4-Hydroxy-2-oxoglutarate. L-erythro-4-Hydroxyglutamate + 2-Oxoglutarate <=> (4R)-4-Hydroxy-2-oxoglutarate + L-Glutamate (R05052, EC 2.6.1.1). Catalysed by aspartate aminotransferase: H9L06_09265.
  L-1-Pyrroline-3-hydroxy-5-carboxylate => L-erythro-4-Hydroxyglutamate. L-1-Pyrroline-3-hydroxy-5-carboxylate + NAD+ + 2 H2O <=> L-erythro-4-Hydroxyglutamate + NADH + H+ (R04444, EC 1.2.1.88). Catalysed by RHH-type transcriptional regulator, proline utilization regulon repressor / proline dehydrogenase / delta 1-pyrroline-5-carboxylate dehydrogenase: H9L06_08250, H9L06_09370.
  L-1-Pyrroline-3-hydroxy-5-carboxylate => L-erythro-4-Hydroxyglutamate. L-1-Pyrroline-3-hydroxy-5-carboxylate + NADP+ + 2 H2O <=> L-erythro-4-Hydroxyglutamate + NADPH + H+ (R04445, EC 1.2.1.88). Catalysed by RHH-type transcriptional regulator, proline utilization regulon repressor / proline dehydrogenase / delta 1-pyrroline-5-carboxylate dehydrogenase: H9L06_08250, H9L06_09370.
  L-Proline <=> D-Proline (R01255, EC 5.1.1.4). Catalysed by proline racemase: H9L06_09350.

[Other genes on the map]
  speB (H9L06_10390): agmatinase [K25365; EC 3.5.3.7, 3.5.3.10]

Name of this pathway: Arginine and proline metabolism - Leucobacter denitrificans
KEGG pathway ldn00330
Class: Metabolism > Amino acid metabolism

[Modules complete in this genome]
  Proline biosynthesis, glutamate => proline (M00015)
  Proline degradation, proline => glutamate (M00970)
